# Pyruvate metabolism - Tetragenococcus koreensis
KEGG pathway tkr00620
Organism: Tetragenococcus koreensis (Prokaryotes > Bacteria > Bacilli > Tetragenococcus)
Genes are placed on KEGG's reference pathway by orthology. The organism may not use every step.
Class: Metabolism > Carbohydrate metabolism

Pyruvate oxidation, pyruvate => acetyl-CoA (module M00307, complete in this genome)
Step 1: Pyruvate + Thiamin diphosphate => 2-(alpha-Hydroxyethyl)thiamine diphosphate. Pyruvate + Thiamin diphosphate <=> 2-(alpha-Hydroxyethyl)thiamine diphosphate + CO2 (R00014, EC 1.2.4.1). Catalysed by pyruvate dehydrogenase E1 component subunit alpha: pdhA (C7K43_03920); pyruvate dehydrogenase E1 component subunit beta: C7K43_03915.
Step 2: 2-(alpha-Hydroxyethyl)thiamine diphosphate + Enzyme N6-(lipoyl)lysine <=> [Dihydrolipoyllysine-residue acetyltransferase] S-acetyldihydrolipoyllysine + Thiamin diphosphate (R03270, EC 1.2.4.1). Catalysed by pyruvate dehydrogenase E1 component subunit alpha: pdhA; pyruvate dehydrogenase E1 component subunit beta: C7K43_03915.
Step 3: [Dihydrolipoyllysine-residue acetyltransferase] S-acetyldihydrolipoyllysine <=> Acetyl-CoA + Enzyme N6-(dihydrolipoyl)lysine. Acetyl-CoA + Enzyme N6-(dihydrolipoyl)lysine <=> CoA + [Dihydrolipoyllysine-residue acetyltransferase] S-acetyldihydrolipoyllysine (R02569, EC 2.3.1.12). Catalysed by pyruvate dehydrogenase E2 component (dihydrolipoyllysine-residue acetyltransferase): C7K43_01010, C7K43_03910.
Alternative to steps 1-3: Pyruvate => Acetyl-CoA. Pyruvate + CoA + NAD+ <=> Acetyl-CoA + CO2 + NADH + H+ (R00209, EC 1.2.1.104). Catalysed by pyruvate dehydrogenase E1 component subunit alpha: pdhA; pyruvate dehydrogenase E1 component subunit beta: C7K43_03915; dihydrolipoyl dehydrogenase: lpdA (C7K43_00995), lpdA (C7K43_03905); pyruvate dehydrogenase E2 component (dihydrolipoyllysine-residue acetyltransferase): C7K43_01010, C7K43_03910. Alternatively: 2 Reduced ferredoxin + Acetyl-CoA + CO2 + 2 H+ <=> 2 Oxidized ferredoxin + Pyruvate + CoA (R01196, EC 1.2.7.1). Catalysed by pyruvate-ferredoxin/flavodoxin oxidoreductase: nifJ (C7K43_06665). Alternatively: Pyruvate + CoA + Oxidized flavodoxin <=> Acetyl-CoA + CO2 + Reduced flavodoxin (R10866, EC 1.2.8.1). Catalysed by pyruvate-ferredoxin/flavodoxin oxidoreductase: nifJ.
Step 4: Enzyme N6-(dihydrolipoyl)lysine <=> Enzyme N6-(lipoyl)lysine. Enzyme N6-(dihydrolipoyl)lysine + NAD+ <=> Enzyme N6-(lipoyl)lysine + NADH + H+ (R07618, EC 1.8.1.4). Catalysed by dihydrolipoyl dehydrogenase: lpdA.

Phosphate acetyltransferase-acetate kinase pathway, acetyl-CoA => acetate (module M00579, complete in this genome)
Step 1: Acetyl-CoA <=> Acetyl phosphate. Acetyl-CoA + Orthophosphate <=> CoA + Acetyl phosphate (R00230, EC 2.3.1.8). Catalysed by phosphate acetyltransferase: pta (C7K43_05570).
Step 2: Acetyl phosphate <=> Acetate. ATP + Acetate <=> ADP + Acetyl phosphate (R00315, EC 2.7.2.1). Catalysed by acetate kinase: C7K43_09475.

Further reactions
Pyruvate <=> Phosphoenolpyruvate. ATP + Pyruvate + Orthophosphate <=> AMP + Phosphoenolpyruvate + Diphosphate (R00206, EC 2.7.9.1). Catalysed by pyruvate, orthophosphate dikinase: ppdK (C7K43_08485).
Phosphoenolpyruvate => Pyruvate. ATP + Pyruvate <=> ADP + Phosphoenolpyruvate (R00200, EC 2.7.1.40). Catalysed by pyruvate kinase: pyk (C7K43_00825).
Pyruvate => Acetyl phosphate. Pyruvate + Orthophosphate + Oxygen <=> Acetyl phosphate + Hydrogen peroxide + CO2 (R00207, EC 1.2.3.3). Catalysed by pyruvate oxidase: spxB (C7K43_06660).
Acetyl phosphate => Acetate. Acetyl phosphate + H2O <=> Acetate + Orthophosphate (R00317, EC 3.6.1.7). Catalysed by acylphosphatase: C7K43_04820.
Acetyl-CoA + Formate <=> Pyruvate. Acetyl-CoA + Formate <=> CoA + Pyruvate (R00212, EC 2.3.1.54). Catalysed by formate C-acetyltransferase: pflB (C7K43_04085).
(S)-Malate <=> Pyruvate. (S)-Malate + NAD+ <=> Pyruvate + CO2 + NADH + H+ (R00214, EC 1.1.1.38). Catalysed by malate dehydrogenase (oxaloacetate-decarboxylating): C7K43_11255.
Pyruvate => Oxaloacetate. ATP + Pyruvate + HCO3- <=> ADP + Orthophosphate + Oxaloacetate (R00344, EC 6.4.1.1). Catalysed by pyruvate carboxylase: C7K43_03875.
Acetyl-CoA => Malonyl-CoA. ATP + Acetyl-CoA + HCO3- <=> ADP + Orthophosphate + Malonyl-CoA (R00742, EC 6.4.1.2). Catalysed by acetyl-CoA carboxylase, biotin carboxylase subunit: C7K43_01495; acetyl-CoA carboxylase carboxyl transferase subunit alpha: C7K43_01505; acetyl-CoA carboxylase carboxyl transferase subunit beta: C7K43_01500; acetyl-CoA carboxylase biotin carboxyl carrier protein: accB (C7K43_01485).
Oxaloacetate <=> Phosphoenolpyruvate. ATP + Oxaloacetate <=> ADP + Phosphoenolpyruvate + CO2 (R00341, EC 4.1.1.49). Catalysed by phosphoenolpyruvate carboxykinase (ATP): C7K43_07260.
Phosphoenolpyruvate => Pyruvate. Nucleoside triphosphate + Pyruvate <=> NDP + Phosphoenolpyruvate (R02320, EC 2.7.1.40). Catalysed by pyruvate kinase: pyk.
Oxaloacetate => Pyruvate. Oxaloacetate + 2 Sodium cation <=> Pyruvate + CO2 + 2 Sodium cation (R12212, EC 7.2.4.2). Catalysed by oxaloacetate decarboxylase (Na+ extruding) subunit alpha: C7K43_02315; carboxybiotin decarboxylase: C7K43_02330.
(S)-Malate <=> Fumarate. (S)-Malate <=> Fumarate + H2O (R01082, EC 4.2.1.2). Catalysed by fumarate hydratase, class II: C7K43_06895.
(S)-Lactate <=> Pyruvate. (S)-Lactate + NAD+ <=> Pyruvate + NADH + H+ (R00703, EC 1.1.1.27). Catalysed by L-lactate dehydrogenase: C7K43_06930, C7K43_08500, C7K43_08750.
Acetaldehyde <=> Acetyl-CoA. Acetaldehyde + CoA + NAD+ <=> Acetyl-CoA + NADH + H+ (R00228, EC 1.2.1.10). Catalysed by acetaldehyde dehydrogenase / alcohol dehydrogenase: C7K43_12175.
Acetaldehyde <=> Acetate. Acetaldehyde + NAD+ + H2O <=> Acetate + NADH + H+ (R00710, EC 1.2.1.3). Catalysed by aldehyde dehydrogenase (NAD+): C7K43_03385.
Ethanol <=> Acetaldehyde. Ethanol + NAD+ <=> Acetaldehyde + NADH + H+ (R00754, EC 1.1.1.1). Catalysed by acetaldehyde dehydrogenase / alcohol dehydrogenase: C7K43_12175.
(R)-S-Lactoylglutathione => (R)-Lactate. (R)-S-Lactoylglutathione + H2O <=> Glutathione + (R)-Lactate (R01736, EC 3.1.2.6). Catalysed by hydroxyacylglutathione hydrolase: C7K43_03470, gloB (C7K43_06105).
(R)-S-Lactoylglutathione <=> Methylglyoxal. (R)-S-Lactoylglutathione <=> Glutathione + Methylglyoxal (R02530, EC 4.4.1.5). Catalysed by lactoylglutathione lyase: C7K43_05365, C7K43_05500, C7K43_03830.

Modules complete in this genome
Phosphate acetyltransferase-acetate kinase pathway, acetyl-CoA => acetate (M00579)
Pyruvate oxidation, pyruvate => acetyl-CoA (M00307)
